Carbon fixation in photosynthetic organisms in Leclercia pneumoniae
Subsystem of 2815358.3 (emmamglass/ProbioticsAndWomensHealth), a genome-scale metabolic model of Leclercia pneumoniae. It holds 3 reactions and 9 genes.
The model file names no subsystems; reactions are grouped by the subsystem or pathway that their identifiers have in BiGG, VMH, KEGG or MetaCyc, so a group may be only a fragment of its pathway.
Gene identifiers with a prefix, such as enc:ECL_03762, appear to be sequence matches in KEGG and can belong to other species.

1. Transketolase, Putative, EC 2.2.1.1
   D-fructose-6-phosphate + Glyceraldehyde3-phosphate <=> D-Xylulose5-phosphate + D-Erythrose4-phosphate  (cytosol)
   Genes: enc:ECL_03762 or eas:Entas_3015 or ecle:ECNIH2_16065 or apv:Apar_0129 or eau:DI57_00745

2. Sedoheptulose 1,7-Bisphosphate D-Glyceraldehyde-3-Phosphate-Lyase, EC 4.1.2.-, 4.1.2.13
   Glycerone-phosphate + D-Erythrose4-phosphate <=> Sedoheptulose 1,7-bisphosphate  (cytosol)
   Genes: lei:C2U54_00335 or lei:C2U54_06420 or eas:Entas_2865

3. 5-phosphoribulose kinase, EC 2.7.1.19
   ATP + D-Ribulose5-phosphate <=> D-Ribulose 1,5-bisphosphate + ADP + H+  (cytosol)
   Genes: lei:C2U54_02810